Biotin metabolism - Thalassospira tepidiphila
KEGG pathway ttb00780
Organism: Thalassospira tepidiphila (Prokaryotes > Bacteria > Alphaproteobacteria > Thalassospira)
Projected from a reference pathway through KEGG orthologs, so not all of it need apply to this organism.
Only part of this genome's gene assignments is listed here.
Class: Metabolism > Metabolism of cofactors and vitamins

[Reactions]
- 3-Ketoglutaryl-[acp] methyl ester => 3-Hydroxyglutaryl-[acp] methyl ester. 3-Ketoglutaryl-[acp] methyl ester + NADPH + H+ <=> 3-Hydroxyglutaryl-[acp] methyl ester + NADP+ (R10116, EC 1.1.1.100). Catalysed by 3-oxoacyl-[acyl-carrier protein] reductase: MACH01_12040, MACH01_37880.
- 3-Hydroxyglutaryl-[acp] methyl ester => Enoylglutaryl-[acp] methyl ester. 3-Hydroxyglutaryl-[acp] methyl ester <=> Enoylglutaryl-[acp] methyl ester + H2O (R10117, EC 4.2.1.59). Catalysed by 3-hydroxyacyl-[acyl-carrier-protein] dehydratase: fabZ (MACH01_15800).
- 3-Ketopimeloyl-[acp] methyl ester => 3-Hydroxypimeloyl-[acp] methyl ester. 3-Ketopimeloyl-[acp] methyl ester + NADPH + H+ <=> 3-Hydroxypimeloyl-[acp] methyl ester + NADP+ (R10120, EC 1.1.1.100). Catalysed by 3-oxoacyl-[acyl-carrier protein] reductase: MACH01_12040, MACH01_37880.
- 3-Hydroxypimeloyl-[acp] methyl ester => Enoylpimeloyl-[acp] methyl ester. 3-Hydroxypimeloyl-[acp] methyl ester <=> Enoylpimeloyl-[acp] methyl ester + H2O (R10121, EC 4.2.1.59). Catalysed by 3-hydroxyacyl-[acyl-carrier-protein] dehydratase: fabZ.
